Organism: Oryza barthii
Source: ObarthiiCyc enzyme list, placed on PMN pathways by enzyme name (computationally predicted pathway/genome database)

Steps:
1. H2O + α-D-glucopyranose 1-phosphate => phosphate + D-glucopyranose (EC 3.1.3.10; location: periplasm (sensu Gram-negative Bacteria), cytosol)
   no enzyme is linked to this step in the database
2. a ubiquinone [inner membrane (sensu Gram-negative Bacteria)] + D-glucopyranose [out] => a ubiquinol [inner membrane (sensu Gram-negative Bacteria)] + D-glucono-1,5-lactone [out] (EC 1.1.5.2; location: inner membrane (sensu Gram-negative Bacteria))
   enzyme: glucose dehydrogenase, encoded by OBART03G30300, OBART12G20190
3. D-glucono-1,5-lactone + H2O => H+ + D-gluconate (EC 3.1.1.17; spontaneous)
4. D-glucopyranose + ATP => D-glucopyranose 6-phosphate + ADP + H+ (EC 2.7.1.1, 2.7.1.2)
   enzyme: hexokinase, encoded by OBART08G08180, OBART05G05740, OBART07G06370, OBART01G05780, OBART07G12790, OBART05G14310, OBART01G29300, OBART01G30420, OBART01G43480, OBART05G23200, OBART05G23750
   follows step 1
5. α-D-glucopyranose 1-phosphate <=> D-glucopyranose 6-phosphate (EC 5.4.2.2)
   enzyme: phosphoglucomutase, encoded by OBART03G31750, OBART06G14990, OBART07G12850, OBART10G04600

Genes (17): OBART03G30300, OBART12G20190, OBART08G08180, OBART05G05740, OBART07G06370, OBART01G05780, OBART07G12790, OBART05G14310, OBART01G29300, OBART01G30420, OBART01G43480, OBART05G23200, OBART05G23750, OBART03G31750, OBART06G14990, OBART07G12850, OBART10G04600

Pathway name: glucose and glucose-1-phosphate degradation

Identifier: GLUCOSE1PMETAB-PWY
Pathway class: Sugar Degradation
Linked pathways: α-D-glucopyranose 1-phosphate -> glycogen degradation I -> D-galactose degradation I (Leloir pathway)
Evidence in the reference record: experimental

Summary (from the reference record of this pathway):
General Background

It is well known that Escherichia coli can use glucose as a sole source of carbon and energy. The D isomer of glucose is widely found in nature and the β-D-glucopyranose anomer is predominant in aqueous solution [Franks87]. Exogenous β-D-glucopyranose enters the cell through outer membrane porins and is then actively transported into the cell via the inner membrane phosphotransferase system (PTS) which transforms it into β-D-glucose 6-phosphate as it crosses the cell membrane. β-D-glucose 6-phosphate is also produced biosynthetically during gluconeogenesis. β-D-glucose 6-phosphate is one of the basic precursor metabolites for biosynthetic pathways. It is also a substrate for the central degradative pathways glycolysis and the pentose phosphate cycle.

Escherichia coli can also grow on exogenously supplied glucose-1-phosphate (minimal medium containing glucose 1-phosphate) as sole carbon source [PMID 1648777]. Endogenous α-D-glucopyranose 1-phosphate is an intermediate in the metabolism of glycogen and D-galactose. It is a building block for the sugar nucleotide UDP-α-D-glucose, which is used in some biosynthetic pathways. Reviewed by Mayer, C. and W. Boos in [ECOSAL] (see below).

About This Pathway

The dashed line connecting D-glucose with β-D-glucopyranose is meant to show that the pathway is possible, but incompletely defined. The anomeric form (α or β) of the D-glucose product of EC 3.1.3.10 is not specified by the EC and it was not found in the literature for the indicated phosphatases. However, if α-D-glucopyranose is produced, it may either spontaneously convert to β-D-glucopyranose, or Escherichia coli aldose-1-epimerase (mutarotase, EC 5.1.3.3) could convert it to β-D-glucopyranose [PMID 7966338] and in [PMID 4711601].

Substrates β-D-glucopyranose and α-D-glucopyranose 1-phosphate may be derived from exogenous sources, or endogenously produced, as indicated by the input pathway links. In general, the ability to utilize sugars and their modes of utilization are strain-dependent in Escherichia coli.

Exogenous β-D-glucopyranose uptake via the PTS curbs the utilization of other exogenous sugars, which is known as the glucose effect. This effect is lost if β-D-glucopyranose becomes limiting. Under these conditions β-D-glucopyranose can also enter the cell without phosphorylation, via outer membrane porins and the Mgl ABC transporter (not shown).

Endogenous β-D-glucopyranose can be produced by pathways for the degradation of glucose-containing disaccharides such as maltose (see pathway glycogen degradation I) α,α-trehalose, α-lactose and melibiose, as shown in the pathway links. In contrast to exogenous β-D-glucopyranose which is phosphorylated by the PTS, endogenous β-D-glucopyranose is phosphorylated by glucokinase before entering central metabolism, as shown in the pathway links (in [PMID 9023215]). More recently, a role for glucokinase and glucose in a complex regulatory mechanism for maltose utilization involving Glk, MalT, Mlc and PtsG has been proposed [PMID 19028900].

It is possible that high levels of β-D-glucopyranose could accumulate inside the cell under certain conditions. It has been shown that the maltose acetyltransferase product of gene maa efficiently acetylates both maltose and β-D-glucopyranose (not shown). Evidence suggests that acetylation could be a detoxification mechanism in which acetylated β-D-glucopyranose diffuses from the cell [PMID 7012137, 1856235].

There is evidence that β-D-glucopyranose can be oxidized to D-glucono-1,5-lactone (glucono-δ-lactone) by inner membrane glucose dehydrogenase. However, the fate of the D-glucono-1,5-lactone remains unclear. It has been reported that membrane vesicles from glucose-grown Escherichia coli oxidized glucose to gluconate in the presence of pyrroloquinoline quinone, a cofactor for glucose dehydrogenase [PMID 3926746]. A gluconolactonase (EC 3.1.1.17) has been partially characterized in Escherichia coli, but its D-gluconate product was not specifically identified [PMID 4625870] and no gene encoding this enzyme has been identified. D-gluconate can be degraded by a glucose utilization pathway that was described early [PMID 14882337], as shown in the pathway link. In addition, more recent work suggested possible excretion of D-gluconate although this compound was not specifically identified [PMID 20215780].

α-D-glucopyranose 1-phosphate is reversibly converted by phosphoglucomutase to α-D-glucose 6-phosphate. α-D-glucopyranose 1-phosphate is used in glycogen biosynthesis (see glycogen biosynthesis I (from ADP-D-Glucose)) and is produced during glycogen degradation (see glycogen degradation I). α-D-glucose 6-phosphate may spontaneously convert to β-D-glucose 6-phosphate in the physiological pH range [PMID 14275652]. In addition, a glucose-6-phosphate 1-epimerase had been identified in Escherichia coli ATCC 9637 that could catalyze this production of β-D-glucose 6-phosphate.

Several phosphatases may catalyze the production of D-glucose (anomeric form unspecified) from α-D-glucopyranose 1-phosphate. The product of gene agp is a periplasmic enzyme that scavenges glucose and allows Escherichia coli to grow with glucose-1-phosphate as sole carbon source [PMID 1648777] and in [PMID 12782623].

Reviewed in Mayer, C. and W. Boos (2005) "Hexose/Pentose and Hexitol/Pentitol Metabolism." EcoSal module 3.4.1 [ECOSAL].
